Pyrroloquinoline quinone biosynthesis in Komagataeibacter europaeus

Class: Cofactor biosynthesis. Proteins placed by automatic annotation (unreviewed entries).

Member: pyrroloquinoline-quinone synthase (EC 1.3.3.11). Genes: pqqC (KOEU_08980, A0A0M0EK28)
  6-(2-amino-2-carboxyethyl)-7,8-dioxo-1,2,3,4,7,8-hexahydroquinoline-2,4-dicarboxylate + 3 O2 = pyrroloquinoline quinone + 2 H2O2 + 2 H2O + H(+) [RHEA:10692]
Member: PqqA peptide cyclase (EC 1.21.98.4). Genes: albA (KOEU_08960, A0A0M0EK36)
  [PQQ precursor protein] + S-adenosyl-L-methionine = E-Y cross-linked-[PQQ precursor protein] + 5'-deoxyadenosine + L-methionine + H(+) [RHEA:56836]
Other members. Genes: pqqA (KOEU_09000, A0A0M0EK45), pqqB (KOEU_08990, A0A0M0EK58), pqqD (KOEU_08970, A0A0M0EL06)
